Malonyl-CoA biosynthesis in Cyanidioschyzon merolae strain 10D

Class: Lipid metabolism. Proteins placed by automatic annotation (unreviewed entries).

Sub-pathway: malonyl-CoA from acetyl-CoA
Step 1 of 1: biotin carboxylase (EC 6.3.4.14). Genes: CYME_CMS299C (M1V7A2)
  N(6)-biotinyl-L-lysyl-[protein] + hydrogencarbonate + ATP = N(6)-carboxybiotinyl-L-lysyl-[protein] + ADP + phosphate + H(+) [RHEA:13501]
Step 1 of 1: biotin carboxylase (EC 6.3.4.14); acetyl-CoA carboxylase (EC 6.4.1.2). Genes: CYME_CMM188C (M1V8X5)
  N(6)-biotinyl-L-lysyl-[protein] + hydrogencarbonate + ATP = N(6)-carboxybiotinyl-L-lysyl-[protein] + ADP + phosphate + H(+) [RHEA:13501]
  hydrogencarbonate + acetyl-CoA + ATP = malonyl-CoA + ADP + phosphate + H(+) [RHEA:11308]
Step 1 of 1: acetyl-CoA carboxytransferase (EC 2.1.3.15). Genes: accD (Q85FS4)
  N(6)-carboxybiotinyl-L-lysyl-[protein] + acetyl-CoA = N(6)-biotinyl-L-lysyl-[protein] + malonyl-CoA [RHEA:54728]
